Toll and Imd signaling pathway - Colias croceus (clouded yellow)
KEGG pathway ccrc04624
Organism: Colias croceus (clouded yellow) (Eukaryotes > Animals > Insects > Lepidoptera)
The steps and any description are KEGG's general ones. This genome's genes are matched to them by orthology.
Class: Organismal Systems > Immune system

Insects, such as Drosophila, have evolved complex mechanisms to combat microbial infection. TOLL and IMD pathways are responsible for the immune response that functions through the production of antimicrobial peptides (AMPs). The TOLL pathway mainly detects fungi, Gram-positive bacteria and virulence factors (proteases et al.). Activation of the TOLL pathway results in degradation of Cactus and localization of Dorsal and Dif to the nucleus. On the other hand, the IMD pathway responses to Gram-negative bacteria and leads to the activation of Relish. Dorsal, Dif and Relish induce the transcriptional up-regulation of AMPs in the nucleus.

## Interactions and regulation (reference wiring, genes placed by orthology)
* spz5/123693025 [SPZ]/123693358 [SPZ] activates Toll-6 group (Toll-6, 18w, Tollo, 123695142 [TL], 123696797 [TL], 123696995 [TL], 123696996 [TL], 123696997 [TL], 123704619 [TL]).
* cact binds Dorsal.
* slmb activates cact by ubiquitination.
* Dorsal activates 123702807 [CEC].
* Duox activates Hydrogen peroxide.
* lic activates P38mapk by phosphorylation.
* eff binds Uev1A.
* Uev1A binds Ubc13.
* pirk inhibits 123705596 [PGRP-LC].
* Tak1 activates hep by phosphorylation.
* hep activates bsk by phosphorylation.

## Genes
* 123694174: beta-1,3-glucan-binding protein-like [K20692]
* 123694175: beta-1,3-glucan-binding protein-like [K20692]
* PGRP-S2 (123693232): peptidoglycan recognition protein-like [K01446]
* PGRP-S1 (123693360): LOW QUALITY PROTEIN: peptidoglycan recognition protein-like [K01446]
* spz5 (123692802): protein spaetzle 5 [K20694]
* 123693025: uncharacterized protein LOC123693025 [K20694]
* 123693358: protein spaetzle-like isoform X1 [K20694]
* 123695142: protein toll-like [K18809]
* Toll-6 (123696639): toll-like receptor 6 [K18809]
* 18w (123696757): toll-like receptor 7 [K18809]
* 123696797: toll-like receptor 7 [K18809]
* Tollo (123696831): toll-like receptor Tollo [K18809]
* 123696995: toll-like receptor 6 [K18809]
* 123696996: toll-like receptor 6 [K18809]
* 123696997: toll-like receptor 7 [K18809]
* 123704619: protein toll-like [K18809]
* cact (123693826): NF-kappa-B inhibitor cactus [K04734]
* Dorsal (123694073): embryonic polarity protein dorsal-like isoform X1 [K09254]
* slmb (123702325): F-box/WD repeat-containing protein 11 isoform X1 [K03362]
* 123702807: cecropin-like [K20696]
* 123700049: peptidoglycan-recognition protein LB-like [K24076; EC 3.5.1.28]
* 123700121: peptidoglycan-recognition protein LB-like [K24076; EC 3.5.1.28]
* 123700142: peptidoglycan-recognition protein LB-like [K24076; EC 3.5.1.28]
* 123705596: peptidoglycan-recognition protein LE-like isoform X1 [K24075]
* pirk (123706151): uncharacterized protein LOC123706151 [K20701]
* eff (123693751): ubiquitin-conjugating enzyme E2-17 kDa [K06689; EC 2.3.2.23]
* Uev1A (123694513): ubiquitin-conjugating enzyme E2 variant 2 [K10704]
* Ubc13 (123694732): ubiquitin-conjugating enzyme E2 N [K10580; EC 2.3.2.23]
* Fadd (123692916): fas-associated death domain protein [K02373]
* Tak1 (123697932): mitogen-activated protein kinase kinase kinase 7 [K04427; EC 2.7.11.25]
* lic (123695277): dual specificity mitogen-activated protein kinase kinase 6 [K04432; EC 2.7.12.2]
* P38mapk (123696220): mitogen-activated protein kinase p38b-like isoform X1 [K04441; EC 2.7.11.24]
* Duox (123696144): dual oxidase [K13411; EC 1.6.3.1, 1.11.1.-]
* hep (123698631): dual specificity mitogen-activated protein kinase kinase 7-like isoform X1 [K04431; EC 2.7.12.2]
* bsk (123698275): stress-activated protein kinase JNK isoform X1 [K04440; EC 2.7.11.24]
* Jra (123699147): transcription factor jun-D [K04448]
* 123703430: ankyrin-1-like isoform X1 [K09255]
* 123703574: ankyrin-2-like isoform X1 [K09255]
* casp (123699348): FAS-associated factor 1 [K20703]
